# Starch and sucrose metabolism - Phaeoacremonium minimum
KEGG pathway tmn00500
Organism: Phaeoacremonium minimum (Eukaryotes > Fungi > Ascomycetes > Sordariomycetes)
Projected from a reference pathway through KEGG orthologs, so not all of it need apply to this organism.
Class: Metabolism > Carbohydrate metabolism

Glycogen biosynthesis, glucose-1P => glycogen/starch (module M00854, complete in this genome):
(1) D-Glucose 1-phosphate => UDP-glucose. UTP + D-Glucose 1-phosphate <=> Diphosphate + UDP-glucose (R00289, EC 2.7.7.9). Catalysed by UTP--glucose-1-phosphate uridylyltransferase: UCRPA7_3960.
(2) UDP-glucose => Amylose. UDP-glucose + Amylose <=> UDP + Amylose (R00292, EC 2.4.1.11). Catalysed by glycogen synthase: UCRPA7_5828; glycogenin: UCRPA7_1502, UCRPA7_6926.
(3) From the substrate of step 1: D-Glucose 1-phosphate => ADP-glucose. Reaction R00948. No gene is listed for this step.
(4) ADP-glucose => Amylose. Reaction R02421. No gene is listed for this step.
(5) Amylose <=> Starch (R02110, EC 2.4.1.18). Catalysed by 1,4-alpha-glucan branching enzyme: UCRPA7_163.

Glycogen degradation, glycogen => glucose-6P (module M00855, complete in this genome):
(1) Starch => D-Glucose 1-phosphate. Starch + Orthophosphate <=> Amylose + D-Glucose 1-phosphate (R02111, EC 2.4.1.1). Catalysed by glycogen phosphorylase: UCRPA7_5546; glycogen debranching enzyme: UCRPA7_6677.
(2) D-Glucose 1-phosphate <=> D-Glucose 6-phosphate (R08639, EC 5.4.2.2). Catalysed by phosphoglucomutase: UCRPA7_2039.

Further reactions:
D-Glucose => D-Glucose 6-phosphate. ATP + D-Glucose <=> ADP + D-Glucose 6-phosphate (R00299, EC 2.7.1.1). Catalysed by hexokinase: UCRPA7_1232, UCRPA7_4654, UCRPA7_8591.
alpha,alpha-Trehalose => D-Glucose. alpha,alpha-Trehalose + H2O <=> 2 D-Glucose (R00010, EC 3.2.1.28). Catalysed by alpha,alpha-trehalase: UCRPA7_2383, UCRPA7_5188.
D-Glucose 6-phosphate <=> D-Fructose 6-phosphate (R00771, EC 5.3.1.9). Catalysed by glucose-6-phosphate isomerase: UCRPA7_6992.
UDP-glucose + D-Glucose 6-phosphate => alpha,alpha'-Trehalose 6-phosphate. UDP-glucose + alpha-D-Glucose 6-phosphate <=> UDP + alpha,alpha'-Trehalose 6-phosphate (R02737, EC 2.4.1.15). Catalysed by trehalose 6-phosphate synthase: UCRPA7_7170; trehalose 6-phosphate synthase/phosphatase: UCRPA7_7177.
alpha,alpha'-Trehalose 6-phosphate => alpha,alpha-Trehalose. alpha,alpha'-Trehalose 6-phosphate + H2O <=> alpha,alpha-Trehalose + Orthophosphate (R02778, EC 3.1.3.12). Catalysed by trehalose 6-phosphate synthase/phosphatase: UCRPA7_7177.
Cellulose => Cellobiose. Cellulose + H2O <=> Cellulose + Cellobiose (R02886, EC 3.2.1.91). Catalysed by cellulose 1,4-beta-cellobiosidase: UCRPA7_2203, UCRPA7_2705, UCRPA7_3577, UCRPA7_3952, UCRPA7_5857, UCRPA7_709; cellulose 1,4-beta-cellobiosidase: UCRPA7_2769, UCRPA7_3212, UCRPA7_416, UCRPA7_4261.
Cellobiose => D-Glucose. Cellobiose + H2O <=> 2 D-Glucose (R00306, EC 3.2.1.21). Catalysed by beta-glucosidase: UCRPA7_6240; beta-glucosidase: UCRPA7_1291, UCRPA7_2282, UCRPA7_2554, UCRPA7_2913, UCRPA7_3188, UCRPA7_3215, UCRPA7_3236, UCRPA7_3331, UCRPA7_3697, UCRPA7_4649, UCRPA7_6480, UCRPA7_6963, UCRPA7_7757, UCRPA7_8409, UCRPA7_8915, UCRPA7_964, UCRPA7_97.
Cellulose => Cellodextrin. Cellulose + H2O <=> Cellulose + Cellodextrin (R11307, EC 3.2.1.4). Catalysed by endoglucanase: UCRPA7_1415, UCRPA7_3894, UCRPA7_4783, UCRPA7_6257, UCRPA7_7106, UCRPA7_73, UCRPA7_7734.
Cellodextrin => Cellobiose + D-Glucose. Cellodextrin + (n-2) H2O <=> (n-2) D-Glucose + Cellobiose (R02887, EC 3.2.1.21). Catalysed by beta-glucosidase: UCRPA7_6240; beta-glucosidase: UCRPA7_1291, UCRPA7_2282, UCRPA7_2554, UCRPA7_2913, UCRPA7_3188, UCRPA7_3215, UCRPA7_3236, UCRPA7_3331, UCRPA7_3697, UCRPA7_4649, UCRPA7_6480, UCRPA7_6963, UCRPA7_7757, UCRPA7_8409, UCRPA7_8915, UCRPA7_964, UCRPA7_97.
Cellodextrin <=> Cellobiose (R11308, EC 3.2.1.4, 3.2.1.91). Catalysed by endoglucanase: UCRPA7_1415, UCRPA7_3894, UCRPA7_4783, UCRPA7_6257, UCRPA7_7106, UCRPA7_73, UCRPA7_7734; cellulose 1,4-beta-cellobiosidase: UCRPA7_2203, UCRPA7_2705, UCRPA7_3577, UCRPA7_3952, UCRPA7_5857, UCRPA7_709; cellulose 1,4-beta-cellobiosidase: UCRPA7_2769, UCRPA7_3212, UCRPA7_416, UCRPA7_4261.
ADP-glucose => D-Glucose 1-phosphate. ADP-glucose + H2O <=> AMP + D-Glucose 1-phosphate (R00951, EC 3.6.1.21). Catalysed by ADP-sugar diphosphatase: UCRPA7_2849.
Starch => D-Glucose. Starch + H2O <=> D-Glucose + Starch (R01790, EC 3.2.1.3). Catalysed by glucoamylase: UCRPA7_2028, UCRPA7_6854.
Starch <=> Dextrin + Maltose (R02112, EC 3.2.1.1). Catalysed by alpha-amylase: UCRPA7_2027, UCRPA7_6639, UCRPA7_7346, UCRPA7_8183.
Maltose => D-Glucose. Maltose + H2O <=> 2 D-Glucose (R00028, EC 3.2.1.20). Catalysed by alpha-glucosidase: UCRPA7_3753, UCRPA7_5988, UCRPA7_978.
Dextrin => D-Glucose. Dextrin + H2O <=> D-Glucose + Dextrin (R01791, EC 3.2.1.10, 3.2.1.3). Catalysed by glucoamylase: UCRPA7_2028, UCRPA7_6854; oligo-1,6-glucosidase: UCRPA7_1677, UCRPA7_2626, UCRPA7_7139.
Maltodextrin => Maltose. Maltodextrin + H2O <=> Maltose (R11262, EC 3.2.1.1). Catalysed by alpha-amylase: UCRPA7_2027, UCRPA7_6639, UCRPA7_7346, UCRPA7_8183.
Sucrose => D-Glucose + D-Fructose. Sucrose + H2O <=> D-Fructose + D-Glucose (R00801, EC 3.2.1.10, 3.2.1.20, 3.2.1.26). Catalysed by oligo-1,6-glucosidase: UCRPA7_1677, UCRPA7_2626, UCRPA7_7139; alpha-glucosidase: UCRPA7_3753, UCRPA7_5988, UCRPA7_978; beta-fructofuranosidase: UCRPA7_7029.
D-Fructose => D-Fructose 6-phosphate. ATP + D-Fructose <=> ADP + D-Fructose 6-phosphate (R00760, EC 2.7.1.1). Catalysed by hexokinase: UCRPA7_1232, UCRPA7_4654, UCRPA7_8591.
Sucrose 6-phosphate => D-Fructose + D-Glucose 6-phosphate. Sucrose 6-phosphate + H2O <=> D-Fructose + D-Glucose 6-phosphate (R03921, EC 3.2.1.26). Catalysed by beta-fructofuranosidase: UCRPA7_7029.
Isomaltose => D-Glucose. Isomaltose + H2O <=> alpha-D-Glucose + D-Glucose (R01718, EC 3.2.1.10). Catalysed by oligo-1,6-glucosidase: UCRPA7_1677, UCRPA7_2626, UCRPA7_7139.
UDP-glucose => 1,3-beta-D-Glucan. UDP-glucose + 1,3-beta-D-Glucan <=> UDP + 1,3-beta-D-Glucan (R03118, EC 2.4.1.34). Catalysed by 1,3-beta-glucan synthase: UCRPA7_2086, UCRPA7_2533.
1,3-beta-D-Glucan => D-Glucose. 1,3-beta-D-Glucan + H2O <=> D-Glucose + 1,3-beta-D-Glucan (R00308, EC 3.2.1.39, 3.2.1.58). Catalysed by glucan endo-1,3-beta-D-glucosidase: UCRPA7_6066, UCRPA7_7914; glucan 1,3-beta-glucosidase: UCRPA7_202, UCRPA7_2346, UCRPA7_2688, UCRPA7_4811, UCRPA7_6755, UCRPA7_769.
beta-D-Glucoside => D-Glucose. beta-D-Glucoside + H2O <=> D-Glucose + ROH (R03527, EC 3.2.1.21). Catalysed by beta-glucosidase: UCRPA7_6240; beta-glucosidase: UCRPA7_1291, UCRPA7_2282, UCRPA7_2554, UCRPA7_2913, UCRPA7_3188, UCRPA7_3215, UCRPA7_3236, UCRPA7_3331, UCRPA7_3697, UCRPA7_4649, UCRPA7_6480, UCRPA7_6963, UCRPA7_7757, UCRPA7_8409, UCRPA7_8915, UCRPA7_964, UCRPA7_97.

Other genes on the map:
UCRPA7_7357: putative glycosyltransferase family 20 protein [K22337]

Modules complete in this genome:
Glycogen degradation, glycogen => glucose-6P (M00855)
Glycogen biosynthesis, glucose-1P => glycogen/starch (M00854)
